Sterol Biosynthesis in Mycoplasma alligatoris A21JP2
Subsystem of EMBL GEMs Mycoplasma alligatoris A21JP2, a genome-scale metabolic model of Mycoplasma alligatoris A21JP2. It holds 3 reactions.
The model file names no subsystems; reactions are grouped by the subsystem or pathway that their identifiers have in BiGG, VMH, KEGG or MetaCyc, so a group may be only a fragment of its pathway.

reaction | equation | compartment | EC | gene rule | PMID
Mevalonate kinase  utp | UTP + R Mevalonate => H+ + UDP + R 5 Phosphomevalonate | cytosol | 2.7.1.36 | - | -
Phosphomevalonate kinase | ATP + R 5 Phosphomevalonate => ADP + R 5 Diphosphomevalonate | cytosol | 2.7.4.2 | - | -
Diphosphomevalonate decarboxylase | ATP + R 5 Diphosphomevalonate => ADP + CO2 + Isopentenyl diphosphate + Phosphate | cytosol | 4.1.1.33 | - | -